A KEGG organism pathway
Organism: Mycobacterium shottsii (Prokaryotes > Bacteria > Actinomycetota > Mycobacterium)
The steps and any description are KEGG's general ones. This genome's genes are matched to them by orthology.

Genes:
* mfd (MSHO_02540): transcription-repair-coupling factor [K03723; EC 5.6.2.4]
* uvrA (MSHO_36840): UvrABC system protein [K03701]
* uvrB (MSHO_36700): UvrABC system protein [K03702]
* uvrC (MSHO_34690): UvrABC system protein [K03703]

Name of this pathway: Nucleotide excision repair - Mycobacterium shottsii
KEGG pathway msho03420
Class: Genetic Information Processing > Replication and repair

Nucleotide excision repair (NER) is a mechanism to recognize and repair bulky DNA damage caused by compounds, environmental carcinogens, and exposure to UV-light. In humans hereditary defects in the NER pathway are linked to at least three diseases: xeroderma pigmentosum (XP), Cockayne syndrome (CS), and trichothiodystrophy (TTD). The repair of damaged DNA involves at least 30 polypeptides within two different sub-pathways of NER known as transcription-coupled repair (TCR-NER) and global genome repair (GGR-NER). TCR refers to the expedited repair of lesions located in the actively transcribed strand of genes by RNA polymerase II (RNAP II). In GGR-NER the first step of damage recognition involves XPC-hHR23B complex together with XPE complex (in prokaryotes, uvrAB complex). The following steps of GGR-NER and TCR-NER are similar.
